Organism: Pseudokineococcus marinus. Proteins placed by automatic annotation (unreviewed entries).

Other members. Genes: HLB09_12340 (A0A849BWL7)

Pathway: acetoin degradation (ketone degradation) in Pseudokineococcus marinus.
